Glycerolipid metabolism - Gambusia affinis (western mosquitofish)
KEGG pathway gaf00561
Organism: Gambusia affinis (western mosquitofish) (Eukaryotes > Animals > Fishes > other Teleostei)
Genes are placed on KEGG's reference pathway by orthology. The organism may not use every step.
Class: Metabolism > Lipid metabolism

[Triacylglycerol biosynthesis (module M00089, complete in this genome)]
(1) sn-Glycerol 3-phosphate => 1-Acyl-sn-glycerol 3-phosphate. sn-Glycerol 3-phosphate + Acyl-CoA <=> 1-Acyl-sn-glycerol 3-phosphate + CoA (R00851, EC 2.3.1.15). Catalysed by glycerol-3-phosphate O-acyltransferase 1/2: gpam (122823233), gpat2 (122826771); glycerol-3-phosphate O-acyltransferase 3/4: gpat3 (122846938), 122847158, 122828052, agpat9l (122828872).
(2) 1-Acyl-sn-glycerol 3-phosphate => Phosphatidate. Phosphatidate + CoA <=> 1-Acyl-sn-glycerol 3-phosphate + Acyl-CoA (R02241, EC 2.3.1.51). Catalysed by lysophosphatidate acyltransferase: agpat2 (122819227); lysocardiolipin and lysophospholipid acyltransferase: lclat1 (122845578); lysophospholipid acyltransferase 1/2: mboat2a (122846363), mboat1 (122831320), mboat2b (122825639); lysophosphatidic acid acyltransferase / lysophosphatidylinositol acyltransferase: agpat4 (122842184), agpat3 (122839946); lysophosphatidiate acyltransferase: agpat5 (122842330).
(3) Phosphatidate => 1,2-Diacyl-sn-glycerol. Phosphatidate + H2O <=> 1,2-Diacyl-sn-glycerol + Orthophosphate (R02239, EC 3.1.3.4). Catalysed by phospholipid phosphatase: plpp2a (122846250), plpp1a (122846840), 122841467, 122827650, plpp2b (122839066), plpp3 (122839200), ppap2d (122821597), 122829715; phosphatidate phosphatase LPIN: lpin1a (122843958), lpin2 (122841851), 122824296, lpin1b (122825469), zgc:123305 (122833781); diacylglycerol diphosphate phosphatase / phosphatidate phosphatase: plpp4 (122842233), plpp5 (122826616).
(4) 1,2-Diacyl-sn-glycerol => Triacylglycerol. Triacylglycerol + CoA <=> 1,2-Diacyl-sn-glycerol + Acyl-CoA (R02251, EC 2.3.1.20). Catalysed by diacylglycerol O-acyltransferase 1: 122831501, dgat1a (122843123); diacylglycerol O-acyltransferase 2: mogat3b (122844303), dgat2 (122845257).

[Acylglycerol degradation (module M00098, complete in this genome)]
(1) Triacylglycerol => 1,2-Diacyl-sn-glycerol. Triacylglycerol + H2O <=> 1,2-Diacyl-sn-glycerol + Fatty acid (R02250, EC 3.1.1.3). Catalysed by bile salt-stimulated lipase: 122847103, 122847104, 122847105, 122828615; patatin-like phospholipase domain-containing protein 3: pnpla3 (122826084); patatin-like phospholipase domain-containing protein 2: 122831272, 122828025, pnpla2 (122835711), 122835866; hepatic triacylglycerol lipase: lipca (122843690); endothelial lipase: lipg (122828404).
(2) 1,2-Diacyl-sn-glycerol => 1-Acylglycerol. 1,2-Diacyl-sn-glycerol + H2O <=> 1-Acylglycerol + Fatty acid (R02687, EC 3.1.1.3). Catalysed by bile salt-stimulated lipase: 122847103, 122847104, 122847105, 122828615; patatin-like phospholipase domain-containing protein 3: pnpla3; patatin-like phospholipase domain-containing protein 2: 122831272, 122828025, pnpla2, 122835866; hepatic triacylglycerol lipase: lipca; endothelial lipase: lipg.
(3) 1-Acylglycerol => Glycerol. 1-Acylglycerol + H2O <=> Glycerol + Fatty acid (R01351, EC 3.1.1.23). Catalysed by acylglycerol lipase: mgll (122831755); abhydrolase domain-containing protein 16A: abhd16a (122831083).

[Further reactions]
- Glycerol => sn-Glycerol 3-phosphate. ATP + Glycerol <=> ADP + sn-Glycerol 3-phosphate (R00847, EC 2.7.1.30). Catalysed by glycerol kinase: 122827286, 122840347.
- 1-Acylglycerol => 1-Acyl-sn-glycerol 3-phosphate. ATP + 1-Acylglycerol <=> ADP + 1-Acyl-sn-glycerol 3-phosphate (R02757, EC 2.7.1.94). Catalysed by acylglycerol kinase: agk (122835141).
- 1-Acylglycerol => 1,2-Diacyl-sn-glycerol. Acyl-CoA + 1-Acylglycerol <=> CoA + 1,2-Diacyl-sn-glycerol (R03755, EC 2.3.1.22). Catalysed by 2-acylglycerol O-acyltransferase 2: mogat2 (122845258), mogat3a (122820116).
- 1,2-Diacyl-sn-glycerol => Phosphatidate. ATP + 1,2-Diacyl-sn-glycerol <=> ADP + Phosphatidate (R02240, EC 2.7.1.107). Catalysed by diacylglycerol kinase (ATP): dgke (122830151), 122837112, dgkb (122831238), dgkaa (122832159), dgki (122826214), 122832818, si:dkey-172j4.3 (122819926), dgkab (122834650), dgkg (122839488), dgkh (122839610), dgkzb (122836176).
- Digalactosyl-diacylglycerol => 1,2-Diacyl-3-beta-D-galactosyl-sn-glycerol. Digalactosyl-diacylglycerol + H2O <=> 1,2-Diacyl-3-beta-D-galactosyl-sn-glycerol + D-Galactose (R04470, EC 3.2.1.22). Catalysed by alpha-galactosidase: gla (122837088).
- Triacylglycerol => Fatty acid + 1,2-Diacyl-sn-glycerol. Glycerol + Fatty acid <=> Triacylglycerol (R01350, EC 3.1.1.34). Catalysed by lipoprotein lipase: lpla (122838476), lpl2a (122838503).
- 1-Acylglycerol => 1,2-Diacyl-sn-glycerol. 2,3-Dehydroacyl-CoA + 1-Acylglycerol <=> CoA + 1,2-Diacyl-sn-glycerol (R03756, EC 2.3.1.22). Catalysed by 2-acylglycerol O-acyltransferase 2: mogat2, mogat3a.
- Glycerone => Glycerone phosphate. ATP + Glycerone <=> ADP + Glycerone phosphate (R01011, EC 2.7.1.29). Catalysed by triose/dihydroxyacetone kinase / FAD-AMP lyase (cyclizing): tkfc (122820269).
- Glycerol <=> D-Glyceraldehyde. Glycerol + NAD+ <=> D-Glyceraldehyde + NADH + H+ (R01036, EC 1.1.1.21). Catalysed by aldehyde reductase: 122826708.
- D-Glyceraldehyde <=> D-Glycerate. D-Glyceraldehyde + NAD+ + H2O <=> D-Glycerate + NADH + H+ (R01752, EC 1.2.1.3). Catalysed by aldehyde dehydrogenase (NAD+): aldh3a2b (122844550), 122830675, 122833113, aldh16a1 (122821381); aldehyde dehydrogenase family 9 member A1: aldh9a1b (122841585), aldh9a1a.1 (122838345); aldehyde dehydrogenase family 7 member A1: aldh7a1 (122838667).
- D-Glycerate => 2-Phospho-D-glycerate. D-Glycerate + ATP <=> 2-Phospho-D-glycerate + ADP (R08572, EC 2.7.1.165). Catalysed by glycerate 2-kinase: glyctk (122834283).
- Glycerol <=> D-Glyceraldehyde. Glycerol + NADP+ <=> D-Glyceraldehyde + NADPH + H+ (R01041, EC 1.1.1.2, 1.1.1.21). Catalysed by alcohol dehydrogenase (NADP+): akr1a1b (122838000), akr1a1a (122828734); aldehyde reductase: 122826708.

[Compounds on the reference map, across all species]
UDP-glucose; Acyl-CoA; sn-Glycerol 3-phosphate; D-Glucose 1-phosphate; Glycerone phosphate; Glycerol; Fatty acid; Acyl-[acyl-carrier protein]; Glycerone; 3-Phospho-D-glycerate; D-Glycerate; Phosphatidate; Triacylglycerol; D-Glyceraldehyde; 2-Phospho-D-glycerate; 1,2-Diacyl-sn-glycerol; 1-Acyl-sn-glycerol 3-phosphate; 3-Hydroxypropanal; 1-Acylglycerol; Acyl phosphate; Propane-1,3-diol; 1,2-Diacyl-3-beta-D-galactosyl-sn-glycerol; 3-D-Glucosyl-1,2-diacylglycerol; 2-Acyl-3-O-(beta-D-galactosyl)-sn-glycerol; 1,2-Diacyl-3-[3-(alpha-D-N-acetylneuraminyl)-beta-D-galactosyl]-sn-glycerol; 3-beta-D-Galactosyl-sn-glycerol; Digalactosyl-diacylglycerol; Acyl1-monogalactosyl-diacylglycerol; Diglucosyldiacylglycerol; Glycerophosphoglycoglycerolipid; Lipoteichoic acid; 1,2-Diacyl-3-alpha-D-glucosyl-sn-glycerol; alpha-Kojibiosyldiacylglycerol; UDP-6-sulfoquinovose; Sulfoquinovosyldiacylglycerol; Glycerophosphoglycoglycerolipid; Lipoteichoic acid; 1,2-Diacyl-3-O-[beta-D-galactosyl-(1->6)-beta-D-galactosyl]-sn-glycerol

[Modules complete in this genome]
- Acylglycerol degradation (M00098)
- Triacylglycerol biosynthesis (M00089)

[Related pathways]
- Glycolysis / Gluconeogenesis; Fatty acid degradation; Glycerophospholipid metabolism
